Fatty acid desaturation (even-chain) in Mus musculus
Subsystem of MMR (Mouse-GEM), a genome-scale metabolic model of Mus musculus. It holds 12 reactions and 5 genes.

reaction | equation | compartment | EC | gene rule | PMID
HMR_2281: Stearoyl Coenzyme A 9-Desaturase | H+ + myristoyl-CoA + NADPH + O2 -> (9E)-tetradecenoyl-CoA + 2 H2O + NADP+ | cytosol | 1.14.19.1 | Scd2 | -
HMR_2282: Stearoyl Coenzyme A 9-Desaturase | H+ + myristoyl-CoA + NADPH + O2 -> (7Z)-tetradecenoyl-CoA + 2 H2O + NADP+ | cytosol | 1.14.19.1 | Scd2 | -
HMR_2284: Stearoyl Coenzyme A 9-Desaturase | H+ + myristoyl-CoA + NADPH + O2 -> 5-tetradecenoyl-CoA + 2 H2O + NADP+ | cytosol | 1.14.19.1 | Scd2 | -
HMR_2286 | H+ + NADPH + O2 + palmitoyl-CoA -> 2 H2O + NADP+ + palmitoleoyl-CoA | cytosol | 1.14.19.1 | Scd2 | -
HMR_2287: Stearoyl Coenzyme A 9-Desaturase | H+ + NADPH + O2 + palmitoyl-CoA -> 7-hexadecenoyl-CoA + 2 H2O + NADP+ | cytosol | 1.14.19.1 | Scd2 | -
HMR_2292: Stearoyl Coenzyme A 9-Desaturase | H+ + NADPH + O2 + stearoyl-CoA -> (13Z)-octadecenoyl-CoA + 2 H2O + NADP+ | cytosol | 1.14.19.1 | Scd2 | -
HMR_2293: Stearoyl Coenzyme A 9-Desaturase | H+ + NADPH + O2 + stearoyl-CoA -> cis-vaccenoyl-CoA + 2 H2O + NADP+ | cytosol | 1.14.19.1 | Scd2 | -
HMR_2294 | H+ + NADPH + O2 + stearoyl-CoA -> 2 H2O + NADP+ + oleoyl-CoA | cytosol | 1.14.19.1 | Fads6 or Scd2 | -
HMR_2359: HMR 2359 | H+ + NADPH + O2 + oleoyl-CoA -> (6Z,9Z)-octadecadienoyl-CoA + 2 H2O + NADP+ | cytosol | 1.14.19.- | Fads1 or Fads2 or Fads3 | -
HMR_2295: Stearoyl Coenzyme A 9-Desaturase | H+ + NADPH + O2 + stearoyl-CoA -> (9E)-octadecenoyl-CoA + 2 H2O + NADP+ | cytosol | 1.14.19.1 | Scd2 | -
HMR_2296: Stearoyl Coenzyme A 9-Desaturase | H+ + NADPH + O2 + stearoyl-CoA -> (7Z)-octadecenoyl-CoA + 2 H2O + NADP+ | cytosol | 1.14.19.1 | Scd2 | -
HMR_2365: HMR 2365 | (8Z,11Z)-eicosadienoyl-CoA + H+ + NADPH + O2 -> (5Z,8Z,11Z)-eicosatrienoyl-CoA + 2 H2O + NADP+ | cytosol | 1.14.19.- | Fads1 or Fads2 or Fads3 | -

Genes: Scd2, Fads6, Fads1, Fads2, Fads3